Reactions with no subsystem in Mycobacterium alsense DSM 45230
Subsystem of EMBL GEMs Mycobacterium alsense DSM 45230, a genome-scale metabolic model of Mycobacterium alsense DSM 45230. It holds 23 reactions and 15 genes.

- 4-Carboxymuconolactone -> CO2 + H+ + 5-Oxo-4,5-dihydrofuran-2-acetate in the cytosol. 4 carboxymuconolactone decarboxylase (EC 4.1.1.44), encoded by WP_067321073.1 or WP_083136507.1.
- H2 + 2 Ferredoxin (oxidized) 2[4Fe-4S] <-> 2 H+ + 2 Ferredoxin (reduced) 2[4Fe-4S] in the cytosol. ECHH 0, no gene assigned.
- (S)-3-Hydroxydodecanoyl-CoA <-> H2O + Trans Dodec 2 enoyl CoA in the cytosol. 3 hydroxyacyl CoA dehydratase  3 hydroxydodecanoyl CoA, encoded by WP_083136658.1 or WP_083139074.1.
- Glutaredoxin (oxidized) + 2 Reduced glutathione -> Glutaredoxin (reduced) + Oxidized glutathione in the cytosol. Glutaredoxin reductase (EC 1.8.4.2), encoded by WP_068206896.1.
- 2 Reduced glutathione + S-Sulfo-L-cysteine <-> L-Cysteine + Oxidized glutathione + H+ + Sulfite in the cytosol. SCYSSL, no gene assigned.
- L-Cysteine + H+ + NADPH -> L-Alanine + Hydrogen sulfide + NADP+ in the cytosol. Cysteine lyase (nadph), encoded by WP_083141056.1.
- 0.000215957 10-Formyltetrahydrofolate + 0.497466 L-Alanine + 0.000215957 S-Adenosyl-L-methionine + 0.286451 L-Arginine + 0.233442 L-Asparagine + 0.233442 L-Aspartate + 52.4155 ATP + 0.00504062 Calcium + 0.00504062 Chloride + 0.000557809 CoA + 9.68419e-05 Co2+ + 0.129292 CTP + 0.000686609 Cu2+ + 0.0886878 L-Cysteine + 0.0253397 DATP + 0.0261638 DCTP + 0.0261638 DGTP + 0.0253397 DTTP + 0.000215957 FAD + 0.00650293 Fe2+ + 0.00756142 Fe3+ + 0.254849 L-Glutamine + 0.254849 L-Glutamate + 0.59329 Glycine + 0.208303 GTP + 47.0666 H2O + 0.0917461 L-Histidine + 0.281354 L-Isoleucine + 0.189029 Potassium + 0.436303 L-Leucine + 0.332324 L-Lysine + 0.148832 L-Methionine + 0.00840103 Magnesium + 0.000215957 5,10-Methylenetetrahydrofolate + 0.000669178 Mn2+ + 9.68419e-05 Menaquinol 8 + 0.00177318 NAD+ + 0.000432883 NADP+ + 0.179414 L-Phenylalanine + 0.214074 L-Proline + 0.000215957 Pyridoxal 5'-phosphate + 0.000215957 Riboflavin + 0.208977 L-Serine + 0.004201 Sulfate + 0.000215957 5,6,7,8-Tetrahydrofolate + 0.000215957 Thiamine diphosphate + 0.245675 L-Threonine + 0.0550478 L-Tryptophan + 0.133541 L-Tyrosine + 0.0968419 Undecaprenyl-diphospho-N-acetylmuramoyl-(N-acetylglucosamine)-L-ala-D-glu-meso-2,6-diaminopimeloyl-D-ala-D-ala + 0.139553 UTP + 0.409798 L-Valine + 0.000330231 Zinc -> 52.2462 ADP + 52.2462 H+ + 52.242 Phosphate + 0.749462 Diphosphate in the cytosol. Biomass reaction, no gene assigned.
- (S)-2-Acetolactate + H+ + NADPH -> (R)-2,3-Dihydroxy-3-methylbutanoate + NADP+ in the cytosol. Acetohydroxy acid isomeroreductase (EC 1.1.1.86), encoded by WP_083140865.1.
- 3-Oxohexanoyl-CoA + CoA -> Acetyl-CoA + Butanoyl-CoA in the cytosol. 3-ketoacyl-CoA thiolase (EC 2.3.1.9), encoded by WP_067325272.1 or WP_083139731.1 or WP_083140731.1.
- Acetoacetyl-CoA + Acetyl-CoA + H2O -> CoA + H+ + Hydroxymethylglutaryl CoA in the cytosol. Hydroxymethylglutaryl CoA synthase (ir) (EC 2.3.3.10), no gene assigned.
- 3-Oxooctanoyl-CoA + CoA -> Acetyl-CoA + Hexanoyl-CoA (n-C6:0CoA) in the cytosol. 3-ketoacyl-CoA thiolase (EC 2.3.1.9), encoded by WP_067325272.1 or WP_083139731.1 or WP_083140731.1.
- 3-Oxodecanoyl-CoA + CoA -> Acetyl-CoA + Octanoyl-CoA (n-C8:0CoA) in the cytosol. 3-ketoacyl-CoA thiolase (EC 2.3.1.9), encoded by WP_067325272.1 or WP_083139731.1 or WP_083140731.1.
- 3-Oxododecanoyl-CoA + CoA -> Acetyl-CoA + Decanoyl-CoA (n-C10:0CoA) in the cytosol. 3-ketoacyl-CoA thiolase (EC 2.3.1.9), encoded by WP_067325272.1 or WP_083139731.1 or WP_083140731.1.
- 3-Oxotetradecanoyl-CoA + CoA -> Acetyl-CoA + Dodecanoyl-CoA (n-C12:0CoA) in the cytosol. 3-ketoacyl-CoA thiolase (EC 2.3.1.9), encoded by WP_067325272.1 or WP_083139731.1 or WP_083140731.1.
- 3-Oxohexadecanoyl-CoA + CoA -> Acetyl-CoA + Tetradecanoyl-CoA (n-C14:0CoA) in the cytosol. 3-ketoacyl-CoA thiolase (EC 2.3.1.9), encoded by WP_067325272.1 or WP_083139731.1 or WP_083140731.1.
- CoA + NAD+ + 2R 2 Methyl 3 oxopropanoate -> CO2 + NADH + Propanoyl-CoA in the cytosol. Methylmalonate semialdehyde dehydrogenase, no gene assigned.
- Nicotinate D-ribonucleotide + Diphosphate <-> H+ + Nicotinate + 5-Phospho-alpha-D-ribose 1-diphosphate in the cytosol. Nicotinate phosphoribosyltransferase, encoded by WP_083140830.1.
- H2O + 2-Oxopent-4-enoate -> 4-Hydroxy-2-oxopentanoate in the cytosol. OP4ENH3 (EC 4.2.1.80), encoded by WP_083139055.1.
- 3-Phospho-D-glycerate <-> D-Glycerate 2-phosphate in the cytosol. Phosphoglycerate mutase (EC 5.4.2.12), encoded by WP_083137540.1.
- D-Glucose 6-phosphate + H2O -> D-Glucose + Phosphate in the cytosol. PPGKr (EC 3.1.3.9), encoded by WP_067325576.1.
- H2O + L Cystathionine -> 2-Oxobutanoate + L-Cysteine + Ammonium in the cytosol. Cystathionine g lyase, encoded by WP_083139824.1.
- H2O + L Cystathionine -> L-Homocysteine + Ammonium + Pyruvate in the cytosol. Cystathionine b lyase, encoded by WP_083139824.1.
- L-Homocysteine + L-Serine -> H2O + L Cystathionine in the cytosol. Cystathionine b synthase, no gene assigned.

Genes: WP_067321073.1, WP_083136507.1, WP_083141056.1, WP_083139824.1, WP_083136658.1, WP_083139074.1, WP_068206896.1, WP_083140865.1, WP_067325272.1, WP_083139731.1, WP_083140731.1, WP_083140830.1, WP_083139055.1, WP_083137540.1, WP_067325576.1